MapMan bin: Coenzyme metabolism > coenzyme A biosynthesis > pantothenate biosynthesis
Species: Amborella trichopoda
Database: MapMan bin assignment (PLAZA 5.0)
Identifier: 7.4.1
Parent bin: Coenzyme metabolism > coenzyme A biosynthesis
Child terms with annotated genes: Coenzyme metabolism > coenzyme A biosynthesis > pantothenate biosynthesis > ketopantoate hydroxymethyltransferase (3); Coenzyme metabolism > coenzyme A biosynthesis > pantothenate biosynthesis > pantoate:beta-alanine ligase (1)

Coenzyme metabolism > coenzyme A biosynthesis > pantothenate biosynthesis > ketopantoate hydroxymethyltransferase (3):
ATR0751G082, ATR0751G274, ATR0751G137

Coenzyme metabolism > coenzyme A biosynthesis > pantothenate biosynthesis > pantoate:beta-alanine ligase (1):
- ATR0736G181
